Organism: Oxalobacter formigenes OXCC13. Proteins placed by automatic annotation (unreviewed entries).

Member: thymidylate synthase (EC 2.1.1.45). Genes: thyA (OFBG_00538, C3X8I4)
  dUMP + (6R)-5,10-methylene-5,6,7,8-tetrahydrofolate = 7,8-dihydrofolate + dTMP [RHEA:12104]

Pathway: dTTP biosynthesis (pyrimidine metabolism) in Oxalobacter formigenes OXCC13.
